Path2Models BMID000000142767: Inositol phosphate metabolism
Organism: Burkholderia phenoliruptrix BR3459a
13 reactions and 16 genes.
The model assigns no subsystems; reactions are grouped by the KEGG pathway of their KEGG reaction, so a group may be only a fragment of its pathway. Arrows are two-way because the pipeline did not curate directions.

1. D-glyceraldehyde-3-phosphate aldose-ketose-isomerase (MNXR5115_i), EC 5.3.1.1
   glycerone phosphate <=> D-glyceraldehyde 3-phosphate  (intracellular)
   Genes: BUPH_05161

2. 1D-myo-Inositol 3-phosphate phosphohydrolase (MNXR3546_i), EC 3.1.3.25
   H2O + 1D-myo-inositol 3-phosphate(2-) <=> myo-inositol + phosphate  (intracellular)
   Genes: BUPH_02805

3. myo-Inositol:NAD+ 2-oxidoreductase (MNXR3109_i), EC 1.1.1.18
   H(+) + NADH(2-) + 2,4,6/3,5-pentahydroxycyclohexanone <=> myo-inositol + NAD(+)  (intracellular)
   Genes: BUPH_03025 or BUPH_03026

4. 1D-myo-Inositol 4-phosphate phosphohydrolase (MNXR3547_i), EC 3.1.3.25
   H2O + 1D-myo-inositol 4-phosphate(2-) <=> myo-inositol + phosphate  (intracellular)
   Genes: BUPH_02805

5. 1D-myo-Inositol 1-phosphate phosphohydrolase (MNXR3542_i), EC 3.1.3.25
   H2O + 1D-myo-inositol 1-phosphate(2-) <=> myo-inositol + phosphate  (intracellular)
   Genes: BUPH_02805

6. 3-Oxopropanoate:NAD+ oxidoreductase (decarboxylating, CoA-acetylating) (MNXR3607_i), EC 1.2.1.-, 1.2.1.18, 1.2.1.27
   CoA + 3-oxopropanoate + NAD(+) <=> NADH(2-) + CO(2) + acetyl-CoA(4-)  (intracellular)
   Genes: BUPH_00397 or BUPH_03860 or BUPH_05743

7. 3-Oxopropanoate:NADP+ oxidoreductase (decarboxylating, CoA-acetylating) (MNXR5704_i), EC 1.2.1.-, 1.2.1.18
   CO(2) + acetyl-CoA(4-) + NADPH <=> CoA + 3-oxopropanoate + NADP(+)  (intracellular)
   Genes: BUPH_00397 or BUPH_03860 or BUPH_05743

8. D-chiro-inositol:NAD+ oxidoreductase (MNXR36685_i), EC 1.1.1.18, 1.1.1.n6
   H(+) + NADH(2-) + 2D-2,3,5/4,6-pentahydroxycyclohexanone <=> 1D-chiro-inositol + NAD(+)  (intracellular)
   Genes: BUPH_03025 or BUPH_03026

9. 1-Phosphatidyl-D-myo-inositol inositolphosphohydrolase (MNXR15313_i), EC 3.1.4.3, 4.6.1.13
   H2O + a 1-phosphatidyl-1D-myo-inositol <=> 1,2-diacyl-sn-glycerol + 1D-myo-inositol 1-phosphate(2-)  (intracellular)
   Genes: BUPH_00650 or BUPH_00997 or BUPH_01137 or BUPH_01276 or BUPH_02974

10. 2,4,6/3,5-Pentahydroxycyclohexanone hydro-lyase (MNXR57735_i), EC 4.2.1.44
   H(+) + 3D-3,5/4-trihydroxycyclohexane-1,2-dione + H2O <=> 2,4,6/3,5-pentahydroxycyclohexanone  (intracellular)
   Genes: BUPH_03033

11. 3D-(3,5/4)-Trihydroxycyclohexane-1,2-dione acylhydrolase (decyclizing) (MNXR60863_i), EC 3.7.1.-, 3.7.1.n2
   H(+) + 3D-3,5/4-trihydroxycyclohexane-1,2-dione + H2O <=> H(+) + 5-deoxy-D-glucuronate  (intracellular)
   Genes: BUPH_03032

12. 5-Deoxy-glucuranate isomerase (MNXR18179_i), EC 5.3.1.-, 5.3.1.n1
   5-dehydro-2-deoxy-D-gluconate <=> 5-deoxy-D-glucuronate  (intracellular)
   Genes: BUPH_03034

13. ATP:5-dehydro-2-deoxy-D-gluconate 6-phosphotransferase (MNXR8291_i), EC 2.7.1.92
   H(+) + 6-phosphonato-5-dehydro-2-deoxy-D-gluconate(3-) + ADP <=> 5-dehydro-2-deoxy-D-gluconate + ATP  (intracellular)
   Genes: BUPH_03031

Genes: BUPH_05161, BUPH_00397, BUPH_03860, BUPH_05743, BUPH_02805, BUPH_03025, BUPH_03026, BUPH_00650, BUPH_00997, BUPH_01137, BUPH_01276, BUPH_02974, BUPH_03033, BUPH_03032, BUPH_03034, BUPH_03031